Purine metabolism - Nocardioides aquaticus
KEGG pathway naqu00230
Organism: Nocardioides aquaticus (Prokaryotes > Bacteria > Actinomycetota > Nocardioides)
Genes are placed on KEGG's reference pathway by orthology. The organism may not use every step.
Class: Metabolism > Nucleotide metabolism

## De novo purine biosynthesis, PRPP + glutamine => IMP (module M00048, complete in this genome)
1. 5-Phospho-alpha-D-ribose 1-diphosphate + L-Glutamine => 5-Phosphoribosylamine. 5-Phosphoribosylamine + Diphosphate + L-Glutamate <=> L-Glutamine + 5-Phospho-alpha-D-ribose 1-diphosphate + H2O (R01072, EC 2.4.2.14). Catalysed by amidophosphoribosyltransferase: purF (ENKNEFLB_00646).
2. 5-Phosphoribosylamine => 5'-Phosphoribosylglycinamide. ATP + 5-Phosphoribosylamine + Glycine <=> ADP + Orthophosphate + 5'-Phosphoribosylglycinamide (R04144, EC 6.3.4.13). Catalysed by phosphoribosylamine---glycine ligase: purD (ENKNEFLB_00617).
3. 5'-Phosphoribosylglycinamide => 5'-Phosphoribosyl-N-formylglycinamide. 10-Formyltetrahydrofolate + 5'-Phosphoribosylglycinamide <=> Tetrahydrofolate + 5'-Phosphoribosyl-N-formylglycinamide (R04325, EC 2.1.2.2). Catalysed by phosphoribosylglycinamide formyltransferase 1: purN (ENKNEFLB_01178).
4. 5'-Phosphoribosyl-N-formylglycinamide => 2-(Formamido)-N1-(5'-phosphoribosyl)acetamidine. ATP + 5'-Phosphoribosyl-N-formylglycinamide + L-Glutamine + H2O <=> ADP + Orthophosphate + 2-(Formamido)-N1-(5'-phosphoribosyl)acetamidine + L-Glutamate (R04463, EC 6.3.5.3). Catalysed by phosphoribosylformylglycinamidine synthase subunit PurS: purS (ENKNEFLB_00630); phosphoribosylformylglycinamidine synthase subunit PurQ / glutaminase: purQ (ENKNEFLB_00631); phosphoribosylformylglycinamidine synthase subunit PurL: purL (ENKNEFLB_00633).
5. 2-(Formamido)-N1-(5'-phosphoribosyl)acetamidine => Aminoimidazole ribotide. ATP + 2-(Formamido)-N1-(5'-phosphoribosyl)acetamidine <=> ADP + Orthophosphate + Aminoimidazole ribotide (R04208, EC 6.3.3.1). Catalysed by phosphoribosylformylglycinamidine cyclo-ligase: purM (ENKNEFLB_00647).
6. Aminoimidazole ribotide => 5-Carboxyamino-1-(5-phospho-D-ribosyl)imidazole. ATP + Aminoimidazole ribotide + HCO3- <=> ADP + Orthophosphate + 5-Carboxyamino-1-(5-phospho-D-ribosyl)imidazole (R07404, EC 6.3.4.18). Catalysed by 5-(carboxyamino)imidazole ribonucleotide synthase: purK (ENKNEFLB_01244).
7. 5-Carboxyamino-1-(5-phospho-D-ribosyl)imidazole <=> 1-(5-Phospho-D-ribosyl)-5-amino-4-imidazolecarboxylate (R07405, EC 5.4.99.18). Catalysed by 5-(carboxyamino)imidazole ribonucleotide mutase: purE (ENKNEFLB_01245).
8. 1-(5-Phospho-D-ribosyl)-5-amino-4-imidazolecarboxylate <=> 1-(5'-Phosphoribosyl)-5-amino-4-(N-succinocarboxamide)-imidazole. ATP + 1-(5-Phospho-D-ribosyl)-5-amino-4-imidazolecarboxylate + L-Aspartate <=> ADP + Orthophosphate + 1-(5'-Phosphoribosyl)-5-amino-4-(N-succinocarboxamide)-imidazole (R04591, EC 6.3.2.6). Catalysed by phosphoribosylaminoimidazole-succinocarboxamide synthase: purC (ENKNEFLB_00627).
9. 1-(5'-Phosphoribosyl)-5-amino-4-(N-succinocarboxamide)-imidazole <=> 1-(5'-Phosphoribosyl)-5-amino-4-imidazolecarboxamide. 1-(5'-Phosphoribosyl)-5-amino-4-(N-succinocarboxamide)-imidazole <=> Fumarate + 1-(5'-Phosphoribosyl)-5-amino-4-imidazolecarboxamide (R04559, EC 4.3.2.2). Catalysed by adenylosuccinate lyase: purB (ENKNEFLB_00618).
10. 1-(5'-Phosphoribosyl)-5-amino-4-imidazolecarboxamide => 1-(5'-Phosphoribosyl)-5-formamido-4-imidazolecarboxamide. 10-Formyltetrahydrofolate + 1-(5'-Phosphoribosyl)-5-amino-4-imidazolecarboxamide <=> Tetrahydrofolate + 1-(5'-Phosphoribosyl)-5-formamido-4-imidazolecarboxamide (R04560, EC 2.1.2.3). Catalysed by phosphoribosylaminoimidazolecarboxamide formyltransferase / IMP cyclohydrolase: purH (ENKNEFLB_01179).
11. 1-(5'-Phosphoribosyl)-5-formamido-4-imidazolecarboxamide <=> IMP. IMP + H2O <=> 1-(5'-Phosphoribosyl)-5-formamido-4-imidazolecarboxamide (R01127, EC 3.5.4.10). Catalysed by phosphoribosylaminoimidazolecarboxamide formyltransferase / IMP cyclohydrolase: purH.

## Adenine ribonucleotide degradation, AMP => Urate (module M00958, complete in this genome)
1. AMP => IMP. Reaction R00181. No gene is listed for this step.
2. IMP => Inosine. IMP + H2O <=> Inosine + Orthophosphate (R01126, EC 3.1.3.5). Catalysed by 5'-nucleotidase: hdpA (ENKNEFLB_01787).
3. From the substrate of step 1: AMP => Adenosine. AMP + H2O <=> Adenosine + Orthophosphate (R00183, EC 3.1.3.5). Catalysed by 5'-nucleotidase: hdpA.
4. Adenosine => Inosine. Adenosine + H2O <=> Inosine + Ammonia (R01560, EC 3.5.4.4). Catalysed by adenosine deaminase: add (ENKNEFLB_01211), add2_2 (ENKNEFLB_04082); purine-nucleoside/S-methyl-5'-thioadenosine phosphorylase / adenosine deaminase: ENKNEFLB_03207.
5. Inosine <=> Hypoxanthine. Inosine + Orthophosphate <=> Hypoxanthine + alpha-D-Ribose 1-phosphate (R01863, EC 2.4.2.1). Catalysed by purine-nucleoside phosphorylase: punA (ENKNEFLB_01223); purine-nucleoside/S-methyl-5'-thioadenosine phosphorylase / adenosine deaminase: ENKNEFLB_03207.
6. Hypoxanthine => Xanthine. Hypoxanthine + NAD+ + H2O <=> Xanthine + NADH + H+ (R01768, EC 1.17.1.4). Catalysed by xanthine dehydrogenase YagR molybdenum-binding subunit: yagR (ENKNEFLB_01261); xanthine dehydrogenase YagS FAD-binding subunit: yagS (ENKNEFLB_01262); xanthine dehydrogenase YagT iron-sulfur-binding subunit: yagT (ENKNEFLB_01263).
7. Xanthine => Urate. Xanthine + NAD+ + H2O <=> Urate + NADH + H+ (R02103, EC 1.17.1.4). Catalysed by xanthine dehydrogenase YagR molybdenum-binding subunit: yagR; xanthine dehydrogenase YagS FAD-binding subunit: yagS; xanthine dehydrogenase YagT iron-sulfur-binding subunit: yagT.

## Guanine ribonucleotide biosynthesis, IMP => GDP,GTP (module M00050, complete in this genome)
1. IMP => Xanthosine 5'-phosphate. IMP + NAD+ + H2O <=> Xanthosine 5'-phosphate + NADH + H+ (R01130, EC 1.1.1.205). Catalysed by IMP dehydrogenase: guaB (ENKNEFLB_01132), ENKNEFLB_01133.
2. Xanthosine 5'-phosphate => GMP. ATP + Xanthosine 5'-phosphate + Ammonia <=> AMP + Diphosphate + GMP (R01230, EC 6.3.5.2). Catalysed by GMP synthase (glutamine-hydrolysing): guaA_1 (ENKNEFLB_01143), guaA_3 (ENKNEFLB_04362). Alternatively: ATP + Xanthosine 5'-phosphate + L-Glutamine + H2O <=> AMP + Diphosphate + GMP + L-Glutamate (R01231, EC 6.3.5.2). Catalysed by GMP synthase (glutamine-hydrolysing): guaA_1, guaA_3.
3. GMP <=> GDP. ATP + GMP <=> ADP + GDP (R00332, EC 2.7.4.8). Catalysed by guanylate kinase: gmk (ENKNEFLB_02737).
4. GDP <=> GTP. ATP + GDP <=> ADP + GTP (R00330, EC 2.7.4.6). Catalysed by nucleoside-diphosphate kinase: ndk (ENKNEFLB_03368).

## Adenine ribonucleotide biosynthesis, IMP => ADP,ATP (module M00049, complete in this genome)
1. IMP => N6-(1,2-Dicarboxyethyl)-AMP. GTP + IMP + L-Aspartate <=> GDP + Orthophosphate + N6-(1,2-Dicarboxyethyl)-AMP (R01135, EC 6.3.4.4). Catalysed by adenylosuccinate synthase: purA (ENKNEFLB_00614).
2. N6-(1,2-Dicarboxyethyl)-AMP => AMP. N6-(1,2-Dicarboxyethyl)-AMP <=> Fumarate + AMP (R01083, EC 4.3.2.2). Catalysed by adenylosuccinate lyase: purB.
3. AMP <=> ADP. ATP + AMP <=> 2 ADP (R00127, EC 2.7.4.3). Catalysed by adenylate kinase: adk (ENKNEFLB_01055).
4. ADP <=> ATP. ATP + NDP <=> ADP + Nucleoside triphosphate (R00331, EC 2.7.4.6). Catalysed by nucleoside-diphosphate kinase: ndk.

## Deoxyribonucleotide biosynthesis, ADP/GDP/CDP/UDP => dATP/dGTP/dCTP/dUTP (module M00053, partly present)
1. ADP => dADP. dADP + Thioredoxin disulfide + H2O <=> Thioredoxin + ADP (R02017, EC 1.17.4.1). Catalysed by ribonucleoside-diphosphate reductase alpha chain: nrdJ (ENKNEFLB_03919).
2. dADP <=> dATP. ATP + dADP <=> ADP + dATP (R01137, EC 2.7.4.6). Catalysed by nucleoside-diphosphate kinase: ndk.
3. New starting compound: GDP => dGDP. dGDP + Thioredoxin disulfide + H2O <=> GDP + Thioredoxin (R02019, EC 1.17.4.1). Catalysed by ribonucleoside-diphosphate reductase alpha chain: nrdJ.
4. dGDP <=> dGTP. ATP + dGDP <=> ADP + dGTP (R01857, EC 2.7.4.6). Catalysed by nucleoside-diphosphate kinase: ndk.
5. New starting compound: CDP => dCDP. dCDP + Thioredoxin disulfide + H2O <=> Thioredoxin + CDP (R02024, EC 1.17.4.1). Catalysed by ribonucleoside-diphosphate reductase alpha chain: nrdJ.
6. dCDP => dCTP. ATP + dCDP <=> ADP + dCTP (R02326, EC 2.7.4.6). Catalysed by nucleoside-diphosphate kinase: ndk.
7. New starting compound: UDP => dUDP. dUDP + Thioredoxin disulfide + H2O <=> Thioredoxin + UDP (R02018, EC 1.17.4.1). Catalysed by ribonucleoside-diphosphate reductase alpha chain: nrdJ.
8. dUDP => dUTP. ATP + dUDP <=> ADP + dUTP (R02331, EC 2.7.4.6). Catalysed by nucleoside-diphosphate kinase: ndk.

## Guanine ribonucleotide degradation, GMP => Urate (module M00959, partly present)
1. GMP => Guanosine. GMP + H2O <=> Guanosine + Orthophosphate (R01227, EC 3.1.3.5). Catalysed by 5'-nucleotidase: hdpA.
2. Guanosine <=> Guanine. Guanosine + Orthophosphate <=> Guanine + alpha-D-Ribose 1-phosphate (R02147, EC 2.4.2.1). Catalysed by purine-nucleoside phosphorylase: punA; purine-nucleoside/S-methyl-5'-thioadenosine phosphorylase / adenosine deaminase: ENKNEFLB_03207.
3. Guanine => Xanthine. Reaction R01676. No gene is listed for this step.
4. Xanthine => Urate. Reaction R02103 (yagR, yagS, yagT), as in step 7 of module M00958.

## Further reactions
  D-Ribose 5-phosphate => 5-Phospho-alpha-D-ribose 1-diphosphate. ATP + D-Ribose 5-phosphate <=> AMP + 5-Phospho-alpha-D-ribose 1-diphosphate (R01049, EC 2.7.6.1). Catalysed by ribose-phosphate pyrophosphokinase: prs (ENKNEFLB_03800).
  1-(5'-Phosphoribosyl)-5-amino-4-imidazolecarboxamide <=> 5-Amino-4-imidazolecarboxyamide. 1-(5'-Phosphoribosyl)-5-amino-4-imidazolecarboxamide + Diphosphate <=> 5-Amino-4-imidazolecarboxyamide + 5-Phospho-alpha-D-ribose 1-diphosphate (R04378, EC 2.4.2.7). Catalysed by adenine phosphoribosyltransferase: apt (ENKNEFLB_02780).
  Hypoxanthine => IMP. IMP + Diphosphate <=> Hypoxanthine + 5-Phospho-alpha-D-ribose 1-diphosphate (R01132, EC 2.4.2.8). Catalysed by hypoxanthine phosphoribosyltransferase: hpt (ENKNEFLB_00572).
  Adenine <=> Deoxyadenosine. Deoxyadenosine + Orthophosphate <=> Adenine + 2-Deoxy-D-ribose 1-phosphate (R02557, EC 2.4.2.1). Catalysed by purine-nucleoside phosphorylase: punA.
  dAMP <=> dADP. ATP + dAMP <=> ADP + dADP (R01547, EC 2.7.4.3). Catalysed by adenylate kinase: adk.
  dAMP <=> Deoxyadenosine. dAMP + H2O <=> Deoxyadenosine + Orthophosphate (R02088, EC 3.1.3.5). Catalysed by 5'-nucleotidase: hdpA.
  Deoxyadenosine => Deoxyinosine. Deoxyadenosine + H2O <=> Deoxyinosine + Ammonia (R02556, EC 3.5.4.4). Catalysed by adenosine deaminase: add, add2_2.
  Deoxyinosine <=> Hypoxanthine. Deoxyinosine + Orthophosphate <=> Hypoxanthine + 2-Deoxy-D-ribose 1-phosphate (R02748, EC 2.4.2.1). Catalysed by purine-nucleoside phosphorylase: punA.
  AMP <=> Adenine. AMP + Diphosphate <=> Adenine + 5-Phospho-alpha-D-ribose 1-diphosphate (R00190, EC 2.4.2.7). Catalysed by adenine phosphoribosyltransferase: apt.
  Adenosine <=> AMP. ATP + Adenosine <=> ADP + AMP (R00185, EC 2.7.1.20). Catalysed by adenosine kinase: adoK (ENKNEFLB_01496).
  Adenosine <=> Adenine. Adenosine + Orthophosphate <=> Adenine + alpha-D-Ribose 1-phosphate (R01561, EC 2.4.2.1). Catalysed by purine-nucleoside phosphorylase: punA; purine-nucleoside/S-methyl-5'-thioadenosine phosphorylase / adenosine deaminase: ENKNEFLB_03207.
  Xanthine => Xanthosine 5'-phosphate. Xanthosine 5'-phosphate + Diphosphate <=> Xanthine + 5-Phospho-alpha-D-ribose 1-diphosphate (R02142, EC 2.4.2.8). Catalysed by hypoxanthine phosphoribosyltransferase: hpt.
  Xanthosine 5'-phosphate => Xanthosine. Xanthosine 5'-phosphate + H2O <=> Xanthosine + Orthophosphate (R02719, EC 3.1.3.5). Catalysed by 5'-nucleotidase: hdpA.
  Xanthosine <=> Xanthine. Xanthosine + Orthophosphate <=> Xanthine + alpha-D-Ribose 1-phosphate (R02297, EC 2.4.2.1). Catalysed by purine-nucleoside phosphorylase: punA.
  Carbamoyl phosphate => HCO3- + Ammonia. ATP + Ammonia + HCO3- <=> ADP + Carbamoyl phosphate + H2O (R00150, EC 2.7.2.2). Catalysed by carbamate kinase: arcC1 (ENKNEFLB_02220).
  ADP => P1,P4-Bis(5'-adenosyl)tetraphosphate. ADP + ATP <=> Orthophosphate + P1,P4-Bis(5'-adenosyl)tetraphosphate (R00126, EC 2.7.7.53). Catalysed by ATP adenylyltransferase: ENKNEFLB_02794.
  ATP => 3',5'-Cyclic AMP. ATP <=> 3',5'-Cyclic AMP + Diphosphate (R00089, EC 4.6.1.1). Catalysed by adenylate cyclase: ENKNEFLB_01243, ENKNEFLB_00120.
  3',5'-Cyclic AMP => AMP. 3',5'-Cyclic AMP + H2O <=> AMP (R00191, EC 3.1.4.53). Catalysed by 3',5'-cyclic-AMP phosphodiesterase: cpdA (ENKNEFLB_04104).
  GMP => IMP. IMP + Ammonia + NADP+ <=> GMP + NADPH + H+ (R01134, EC 1.7.1.7). Catalysed by GMP reductase: guaB1 (ENKNEFLB_02437).
  Guanine => GMP. GMP + Diphosphate <=> Guanine + 5-Phospho-alpha-D-ribose 1-diphosphate (R01229, EC 2.4.2.8). Catalysed by hypoxanthine phosphoribosyltransferase: hpt.
  dGTP => dGMP. dGTP + H2O <=> dGMP + Diphosphate (R01855, EC 3.6.1.-). Catalysed by XTP/dITP diphosphohydrolase: ENKNEFLB_03471.
  dGMP <=> Deoxyguanosine. dGMP + H2O <=> Deoxyguanosine + Orthophosphate (R01968, EC 3.1.3.5). Catalysed by 5'-nucleotidase: hdpA.
  dGMP <=> dGDP. ATP + dGMP <=> ADP + dGDP (R02090, EC 2.7.4.8). Catalysed by guanylate kinase: gmk.
  N6-Succino-2-amino-2'-deoxyadenylate => dZMP. N6-Succino-2-amino-2'-deoxyadenylate <=> dZMP + Fumarate (R12851, EC 4.3.2.2). Catalysed by adenylosuccinate lyase: purB.
  dZMP => dZDP. dZMP + ATP <=> dZDP + ADP (R12852, EC 2.7.4.8). Catalysed by guanylate kinase: gmk.
  dZDP => dZTP. dZDP + ATP <=> dZTP + ADP (R12853, EC 2.7.4.6). Catalysed by nucleoside-diphosphate kinase: ndk.
  Deoxyguanosine <=> Guanine. Deoxyguanosine + Orthophosphate <=> Guanine + 2-Deoxy-D-ribose 1-phosphate (R01969, EC 2.4.2.1). Catalysed by purine-nucleoside phosphorylase: punA.
  dGTP => Deoxyguanosine. dGTP + H2O <=> Deoxyguanosine + Triphosphate (R01856, EC 3.1.5.1). Catalysed by dGTPase: dgt (ENKNEFLB_02021).
  GTP => Guanosine 3'-diphosphate 5'-triphosphate. ATP + GTP <=> AMP + Guanosine 3'-diphosphate 5'-triphosphate (R00429, EC 2.7.6.5). Catalysed by GTP diphosphokinase / guanosine-3',5'-bis(diphosphate) 3'-diphosphatase: relA_1 (ENKNEFLB_02779); GTP pyrophosphokinase: ywaC (ENKNEFLB_00928).
  Guanosine 3'-diphosphate 5'-triphosphate <=> Guanosine 3',5'-bis(diphosphate). Guanosine 3'-diphosphate 5'-triphosphate + H2O <=> Guanosine 3',5'-bis(diphosphate) + Orthophosphate (R03409, EC 3.6.1.11, 3.6.1.40). Catalysed by exopolyphosphatase / guanosine-5'-triphosphate,3'-diphosphate pyrophosphatase: ppx2 (ENKNEFLB_03784), ppx (ENKNEFLB_00601).
  Guanosine 3',5'-bis(diphosphate) <=> GDP. Guanosine 3',5'-bis(diphosphate) + H2O <=> GDP + Diphosphate (R00336, EC 3.1.7.2). Catalysed by GTP diphosphokinase / guanosine-3',5'-bis(diphosphate) 3'-diphosphatase: relA_1.
  GTP => 3',5'-Cyclic GMP. GTP <=> 3',5'-Cyclic GMP + Diphosphate (R00434, EC 4.6.1.1). Catalysed by adenylate cyclase: ENKNEFLB_01243, ENKNEFLB_00120.
  IDP <=> ITP. ATP + IDP <=> ADP + ITP (R00722, EC 2.7.4.6). Catalysed by nucleoside-diphosphate kinase: ndk.
  ITP => IMP. ITP + H2O <=> IMP + Diphosphate (R00720, EC 3.6.1.66). Catalysed by XTP/dITP diphosphohydrolase: ENKNEFLB_03471.
  alpha-D-Ribose 1-phosphate <=> D-Ribose 5-phosphate (R01057, EC 5.4.2.2). Catalysed by phosphoglucomutase: pgm (ENKNEFLB_02906).
  XTP => Xanthosine 5'-phosphate. XTP + H2O <=> Xanthosine 5'-phosphate + Diphosphate (R02720, EC 3.6.1.66). Catalysed by XTP/dITP diphosphohydrolase: ENKNEFLB_03471.
  dIDP <=> dITP. ATP + dIDP <=> ADP + dITP (R03530, EC 2.7.4.6). Catalysed by nucleoside-diphosphate kinase: ndk.
  dITP => 2'-Deoxyinosine 5'-phosphate. dITP + H2O <=> 2'-Deoxyinosine 5'-phosphate + Diphosphate (R03531, EC 3.6.1.66). Catalysed by XTP/dITP diphosphohydrolase: ENKNEFLB_03471.
  Sulfate => Adenylyl sulfate. ATP + Sulfate <=> Diphosphate + Adenylyl sulfate (R00529, EC 2.7.7.4). Catalysed by sulfate adenylyltransferase subunit 1: cysNC (ENKNEFLB_00799); sulfate adenylyltransferase subunit 2: cysD (ENKNEFLB_00800); sulfate adenylyltransferase: sat_cysC (ENKNEFLB_00807).
  Adenylyl sulfate => P1,P4-Bis(5'-adenosyl)tetraphosphate. Adenylyl sulfate + ATP <=> Sulfate + P1,P4-Bis(5'-adenosyl)tetraphosphate (R01618, EC 2.7.7.53). Catalysed by ATP adenylyltransferase: ENKNEFLB_02794.

## Modules complete in this genome
  De novo purine biosynthesis, PRPP + glutamine => IMP (M00048)
  Adenine ribonucleotide biosynthesis, IMP => ADP,ATP (M00049)
  Guanine ribonucleotide biosynthesis, IMP => GDP,GTP (M00050)
  PRPP biosynthesis, ribose-5P => PRPP (M00005)
  Adenine ribonucleotide degradation, AMP => Urate (M00958)
